A KEGG organism pathway
Organism: Pyricularia oryzae (Eukaryotes > Fungi > Ascomycetes > Sordariomycetes)
The steps and any description are KEGG's general ones. This genome's genes are matched to them by orthology.

## Reaction sequence 1 (genes listed for only part of it)
1. Keratan sulfate => (Gal)2 (GlcNAc)2 (S)3. Reaction R07805. No gene is listed for this step.
2. (Gal)2 (GlcNAc)2 (S)3 => (Gal)2 (GlcNAc)2 (S)2. Reaction R07806. No gene is listed for this step.
3. (Gal)2 (GlcNAc)2 (S)2 => (Gal)1 (GlcNAc)2 (S)2. Reaction R07807. No gene is listed for this step.
4. (Gal)1 (GlcNAc)2 (S)2 => (Gal)1 (GlcNAc)2 (S)1. G13073 + H2O <=> G13074 + Sulfate (R07808, EC 3.1.6.14). Catalysed by N-acetylglucosamine-6-sulfatase: MGG_15457, MGG_07920.
5. (Gal)1 (GlcNAc)2 (S)1 => (Gal)1 (GlcNAc)1 (S)1. G13074 + H2O <=> G01391 + N-Acetyl-D-glucosamine (R07809, EC 3.2.1.52). Catalysed by hexosaminidase: MGG_09922, MGG_12291, MGG_13429.
Alternative to steps 4-5: (Gal)1 (GlcNAc)2 (S)2 => (Gal)1 (GlcNAc)1 (S)1. G13073 + H2O <=> G01391 + N-Acetyl-D-glucosamine 6-sulfate (R07810, EC 3.2.1.52). Catalysed by hexosaminidase: MGG_09922, MGG_12291, MGG_13429.

## Further reactions
(GlcA)1 (GlcNAc)1 (S)1 => (GlcA)1 (GlcNAc)1. G09660 + H2O <=> G02632 + Sulfate (R07819, EC 3.1.6.14). Catalysed by N-acetylglucosamine-6-sulfatase: MGG_15457, MGG_07920.
(GlcA)1 (GlcNAc)2 <=> (GlcA)1 (GlcNAc)1. G00711 + H2O <=> G10008 + N-Acetyl-D-glucosamine (R10831, EC 3.2.1.52). Catalysed by beta-N-acetylhexosaminidase: MGG_00621.

The pathway described above: Glycosaminoglycan degradation - Pyricularia oryzae
KEGG pathway mgr00531
Class: Metabolism > Glycan biosynthesis and metabolism
